# KEGG_VERY-LONG-CHAIN_ENOYL-COA_REDUCTASE

Organism: Populus trichocarpa
Source: PlantGSEA

very-long-chain enoyl-CoA reductase

Genes (1):
Potri.008G055400
